Organism: Bacteroides nordii CL02T12C05. Proteins placed by automatic annotation (unreviewed entries).

Member: phenylacetate--CoA ligase (EC 6.2.1.30). Genes: HMPREF1068_02877 (I9RZR4), HMPREF1068_01978 (I9S9I1)
  2-phenylacetate + ATP + CoA = phenylacetyl-CoA + AMP + diphosphate [RHEA:20956]

Pathway: phenylacetate degradation (aromatic compound metabolism) in Bacteroides nordii CL02T12C05.
